# Carbohydrate metabolism > starch metabolism > biosynthesis > plastidial phosphoglucose isomerase

Organism: Cucumis sativus L.
Source: MapMan bin assignment (PLAZA 5.0)

Genes assigned to this bin (1):
- CsaV3_2G030420

Identifier: 3.2.2.1
Parent bin: Carbohydrate metabolism > starch metabolism > biosynthesis
